Pathway: Fatty acid degradation - Agrilus planipennis (emerald ash borer)
KEGG pathway apln00071
Organism: Agrilus planipennis (emerald ash borer) (Eukaryotes > Animals > Insects > Coleoptera)
The steps and any description are KEGG's general ones. This genome's genes are matched to them by orthology.
Class: Metabolism > Lipid metabolism

beta-Oxidation (module M00087, complete in this genome)
Step 1: Palmitoyl-CoA => trans-Hexadec-2-enoyl-CoA. Palmitoyl-CoA + FAD <=> trans-Hexadec-2-enoyl-CoA + FADH2 (R01279, EC 1.3.3.6, 1.3.8.7, 1.3.8.9). Catalysed by acyl-CoA oxidase: 108733610, 108742012; acyl-CoA dehydrogenase: Mcad (108737127); very long chain acyl-CoA dehydrogenase: Acadvl (108741828).
Step 2: trans-Hexadec-2-enoyl-CoA <=> (S)-3-Hydroxyhexadecanoyl-CoA. (S)-3-Hydroxyhexadecanoyl-CoA <=> trans-Hexadec-2-enoyl-CoA + H2O (R04738, EC 4.2.1.17). Catalysed by enoyl-CoA hydratase: Echs1 (108736095); enoyl-CoA hydratase / long-chain 3-hydroxyacyl-CoA dehydrogenase: Mtpalpha (108743158).
Step 3: (S)-3-Hydroxyhexadecanoyl-CoA <=> 3-Oxopalmitoyl-CoA. (S)-3-Hydroxyhexadecanoyl-CoA + NAD+ <=> 3-Oxopalmitoyl-CoA + NADH + H+ (R04737, EC 1.1.1.211, 1.1.1.35). Catalysed by 3-hydroxyacyl-CoA dehydrogenase: 108735525, 108735530; enoyl-CoA hydratase / long-chain 3-hydroxyacyl-CoA dehydrogenase: Mtpalpha.
Step 4: 3-Oxopalmitoyl-CoA <=> Tetradecanoyl-CoA + Acetyl-CoA. Tetradecanoyl-CoA + Acetyl-CoA <=> CoA + 3-Oxopalmitoyl-CoA (R03991, EC 2.3.1.16). Catalysed by acetyl-CoA acyltransferase 2: yip2 (108734407); acetyl-CoA acyltransferase: Mtpbeta (108738753).
Step 5: Tetradecanoyl-CoA => trans-Tetradec-2-enoyl-CoA. Tetradecanoyl-CoA + FAD <=> trans-Tetradec-2-enoyl-CoA + FADH2 (R03990, EC 1.3.3.6, 1.3.8.7, 1.3.8.9). Catalysed by acyl-CoA oxidase: 108733610, 108742012; acyl-CoA dehydrogenase: Mcad; very long chain acyl-CoA dehydrogenase: Acadvl.
Step 6: trans-Tetradec-2-enoyl-CoA <=> (S)-3-Hydroxytetradecanoyl-CoA. (S)-3-Hydroxytetradecanoyl-CoA <=> trans-Tetradec-2-enoyl-CoA + H2O (R04740, EC 4.2.1.17). Catalysed by enoyl-CoA hydratase: Echs1; enoyl-CoA hydratase / long-chain 3-hydroxyacyl-CoA dehydrogenase: Mtpalpha.
Step 7: (S)-3-Hydroxytetradecanoyl-CoA <=> 3-Oxotetradecanoyl-CoA. (S)-3-Hydroxytetradecanoyl-CoA + NAD+ <=> 3-Oxotetradecanoyl-CoA + NADH (R04739, EC 1.1.1.211, 1.1.1.35). Catalysed by 3-hydroxyacyl-CoA dehydrogenase: 108735525, 108735530; enoyl-CoA hydratase / long-chain 3-hydroxyacyl-CoA dehydrogenase: Mtpalpha.
Step 8: 3-Oxotetradecanoyl-CoA <=> Lauroyl-CoA + Acetyl-CoA. Lauroyl-CoA + Acetyl-CoA <=> CoA + 3-Oxotetradecanoyl-CoA (R03858, EC 2.3.1.16). Catalysed by acetyl-CoA acyltransferase 2: yip2; acetyl-CoA acyltransferase: Mtpbeta.
Step 9: Lauroyl-CoA => 2-trans-Dodecenoyl-CoA. Lauroyl-CoA + FAD <=> 2-trans-Dodecenoyl-CoA + FADH2 (R03857, EC 1.3.3.6, 1.3.8.7). Catalysed by acyl-CoA oxidase: 108733610, 108742012; acyl-CoA dehydrogenase: Mcad.
Step 10: 2-trans-Dodecenoyl-CoA <=> (S)-3-Hydroxydodecanoyl-CoA. (S)-3-Hydroxydodecanoyl-CoA <=> 2-trans-Dodecenoyl-CoA + H2O (R04170, EC 4.2.1.17). Catalysed by enoyl-CoA hydratase: Echs1; enoyl-CoA hydratase / long-chain 3-hydroxyacyl-CoA dehydrogenase: Mtpalpha.
Step 11: (S)-3-Hydroxydodecanoyl-CoA <=> 3-Oxododecanoyl-CoA. (S)-3-Hydroxydodecanoyl-CoA + NAD+ <=> 3-Oxododecanoyl-CoA + NADH + H+ (R04741, EC 1.1.1.211, 1.1.1.35). Catalysed by 3-hydroxyacyl-CoA dehydrogenase: 108735525, 108735530; enoyl-CoA hydratase / long-chain 3-hydroxyacyl-CoA dehydrogenase: Mtpalpha.
Step 12: 3-Oxododecanoyl-CoA <=> Decanoyl-CoA + Acetyl-CoA. Decanoyl-CoA + Acetyl-CoA <=> CoA + 3-Oxododecanoyl-CoA (R04742, EC 2.3.1.16). Catalysed by acetyl-CoA acyltransferase 2: yip2; acetyl-CoA acyltransferase: Mtpbeta.
Step 13: Decanoyl-CoA => trans-Dec-2-enoyl-CoA. Decanoyl-CoA + FAD <=> trans-Dec-2-enoyl-CoA + FADH2 (R04754, EC 1.3.3.6, 1.3.8.7). Catalysed by acyl-CoA oxidase: 108733610, 108742012; acyl-CoA dehydrogenase: Mcad.
Step 14: trans-Dec-2-enoyl-CoA <=> (S)-Hydroxydecanoyl-CoA. (S)-Hydroxydecanoyl-CoA <=> trans-Dec-2-enoyl-CoA + H2O (R04744, EC 4.2.1.17). Catalysed by enoyl-CoA hydratase: Echs1; enoyl-CoA hydratase / long-chain 3-hydroxyacyl-CoA dehydrogenase: Mtpalpha.
Step 15: (S)-Hydroxydecanoyl-CoA <=> 3-Oxodecanoyl-CoA. (S)-Hydroxydecanoyl-CoA + NAD+ <=> 3-Oxodecanoyl-CoA + NADH + H+ (R04743, EC 1.1.1.211, 1.1.1.35). Catalysed by 3-hydroxyacyl-CoA dehydrogenase: 108735525, 108735530; enoyl-CoA hydratase / long-chain 3-hydroxyacyl-CoA dehydrogenase: Mtpalpha.
Step 16: 3-Oxodecanoyl-CoA <=> Octanoyl-CoA + Acetyl-CoA. Octanoyl-CoA + Acetyl-CoA <=> CoA + 3-Oxodecanoyl-CoA (R03778, EC 2.3.1.16). Catalysed by acetyl-CoA acyltransferase 2: yip2; acetyl-CoA acyltransferase: Mtpbeta.
Step 17: Octanoyl-CoA => trans-Oct-2-enoyl-CoA. Octanoyl-CoA + FAD <=> trans-Oct-2-enoyl-CoA + FADH2 (R03777, EC 1.3.3.6, 1.3.8.7). Catalysed by acyl-CoA oxidase: 108733610, 108742012; acyl-CoA dehydrogenase: Mcad.
Step 18: trans-Oct-2-enoyl-CoA <=> (S)-3-Hydroxyoctanoyl-CoA. (S)-3-Hydroxyoctanoyl-CoA <=> trans-Oct-2-enoyl-CoA + H2O (R04746, EC 4.2.1.17). Catalysed by enoyl-CoA hydratase: Echs1; enoyl-CoA hydratase / long-chain 3-hydroxyacyl-CoA dehydrogenase: Mtpalpha.
Step 19: (S)-3-Hydroxyoctanoyl-CoA <=> 3-Oxooctanoyl-CoA. (S)-3-Hydroxyoctanoyl-CoA + NAD+ <=> 3-Oxooctanoyl-CoA + NADH + H+ (R04745, EC 1.1.1.211, 1.1.1.35). Catalysed by 3-hydroxyacyl-CoA dehydrogenase: 108735525, 108735530; enoyl-CoA hydratase / long-chain 3-hydroxyacyl-CoA dehydrogenase: Mtpalpha.
Step 20: 3-Oxooctanoyl-CoA <=> Hexanoyl-CoA + Acetyl-CoA. Hexanoyl-CoA + Acetyl-CoA <=> CoA + 3-Oxooctanoyl-CoA (R04747, EC 2.3.1.16). Catalysed by acetyl-CoA acyltransferase 2: yip2; acetyl-CoA acyltransferase: Mtpbeta.
Step 21: Hexanoyl-CoA => trans-Hex-2-enoyl-CoA. Hexanoyl-CoA + FAD <=> trans-Hex-2-enoyl-CoA + FADH2 (R04751, EC 1.3.3.6, 1.3.8.1, 1.3.8.5, 1.3.8.7). Catalysed by acyl-CoA oxidase: 108733610, 108742012; butyryl-CoA dehydrogenase: 112906402, 108736837, 108734917; acyl-CoA dehydrogenase: Mcad; short-chain 2-methylacyl-CoA dehydrogenase: 108739121.
Step 22: trans-Hex-2-enoyl-CoA <=> (S)-Hydroxyhexanoyl-CoA. (S)-Hydroxyhexanoyl-CoA <=> trans-Hex-2-enoyl-CoA + H2O (R04749, EC 4.2.1.17). Catalysed by enoyl-CoA hydratase: Echs1; enoyl-CoA hydratase / long-chain 3-hydroxyacyl-CoA dehydrogenase: Mtpalpha.
Step 23: (S)-Hydroxyhexanoyl-CoA <=> 3-Oxohexanoyl-CoA. (S)-Hydroxyhexanoyl-CoA + NAD+ <=> 3-Oxohexanoyl-CoA + NADH + H+ (R04748, EC 1.1.1.211, 1.1.1.35). Catalysed by 3-hydroxyacyl-CoA dehydrogenase: 108735525, 108735530; enoyl-CoA hydratase / long-chain 3-hydroxyacyl-CoA dehydrogenase: Mtpalpha.
Step 24: 3-Oxohexanoyl-CoA <=> Butanoyl-CoA + Acetyl-CoA. Acetyl-CoA + Butanoyl-CoA <=> CoA + 3-Oxohexanoyl-CoA (R01177, EC 2.3.1.16, 2.3.1.9). Catalysed by acetyl-CoA C-acetyltransferase: Acat2 (108739932), Acat1 (108741012); acetyl-CoA acyltransferase 2: yip2; acetyl-CoA acyltransferase: Mtpbeta.
Step 25: Butanoyl-CoA => Crotonoyl-CoA. Butanoyl-CoA + FAD <=> FADH2 + Crotonoyl-CoA (R01175, EC 1.3.3.6, 1.3.8.1, 1.3.8.7). Catalysed by acyl-CoA oxidase: 108733610, 108742012; butyryl-CoA dehydrogenase: 112906402, 108736837, 108734917; acyl-CoA dehydrogenase: Mcad; short-chain 2-methylacyl-CoA dehydrogenase: 108739121.
Step 26: Crotonoyl-CoA <=> (S)-3-Hydroxybutanoyl-CoA. (S)-3-Hydroxybutanoyl-CoA <=> Crotonoyl-CoA + H2O (R03026, EC 4.2.1.17). Catalysed by enoyl-CoA hydratase: Echs1; enoyl-CoA hydratase / long-chain 3-hydroxyacyl-CoA dehydrogenase: Mtpalpha.
Step 27: (S)-3-Hydroxybutanoyl-CoA <=> Acetoacetyl-CoA. (S)-3-Hydroxybutanoyl-CoA + NAD+ <=> Acetoacetyl-CoA + NADH + H+ (R01975, EC 1.1.1.35). Catalysed by 3-hydroxyacyl-CoA dehydrogenase: 108735525, 108735530.
Step 28: Acetoacetyl-CoA <=> Acetyl-CoA. 2 Acetyl-CoA <=> CoA + Acetoacetyl-CoA (R00238, EC 2.3.1.16, 2.3.1.9). Catalysed by acetyl-CoA C-acetyltransferase: Acat2, Acat1; acetyl-CoA acyltransferase 2: yip2; acetyl-CoA acyltransferase: Mtpbeta.

Further reactions
Hexadecanoic acid <=> Palmitoyl-CoA. ATP + Hexadecanoic acid + CoA <=> AMP + Palmitoyl-CoA + Diphosphate (R01280, EC 6.2.1.3). Catalysed by long-chain-fatty-acid---CoA ligase: 108734630, Acsl (108736587).
L-Palmitoylcarnitine => Palmitoyl-CoA. Palmitoyl-CoA + L-Carnitine <=> CoA + L-Palmitoylcarnitine (R01923, EC 2.3.1.21). Catalysed by carnitine O-palmitoyltransferase 1, liver isoform: whd (108738318).
Glutaryl-CoA => Crotonoyl-CoA. Glutaryl-CoA + FAD <=> FADH2 + Crotonoyl-CoA + CO2 (R02487, EC 1.3.8.6). Catalysed by glutaryl-CoA dehydrogenase: 108740526.
cis,cis-3,6-Dodecadienoyl-CoA <=> trans,cis-Lauro-2,6-dienoyl-CoA (R04756, EC 5.3.3.8). Catalysed by Delta3-Delta2-enoyl-CoA isomerase: 108739317; Delta3-Delta2-enoyl-CoA isomerase: 108744274.
Primary alcohol <=> Aldehyde. Primary alcohol + NAD+ <=> Aldehyde + NADH + H+ (R00623, EC 1.1.1.1). Catalysed by S-(hydroxymethyl)glutathione dehydrogenase / alcohol dehydrogenase: Fdh (108732299).
Aldehyde <=> Fatty acid. Aldehyde + NAD+ + H2O <=> Fatty acid + NADH + H+ (R00631, EC 1.2.1.3). Catalysed by aldehyde dehydrogenase (NAD+): 108739018, 108739019, 108741212, 108741794; aldehyde dehydrogenase family 7 member A1: Aldh7A1 (108734302).

Modules complete in this genome
beta-Oxidation, acyl-CoA synthesis (M00086)
beta-Oxidation (M00087)
